Organism: Pterulicium gracile. Proteins placed by automatic annotation (unreviewed entries).

Member: thymidylate synthase (EC 2.1.1.45). Genes: BDV98DRAFT_528583 (A0A5C3QK59)
  dUMP + (6R)-5,10-methylene-5,6,7,8-tetrahydrofolate = 7,8-dihydrofolate + dTMP [RHEA:12104]

Pathway: dTTP biosynthesis (pyrimidine metabolism) in Pterulicium gracile.
